One subsystem of EMBL GEMs Niastella yeongjuensis DSM 17621, a genome-scale metabolic model of Niastella yeongjuensis DSM 17621: 9 reactions and 7 genes.
The model file names no subsystems; reactions are grouped by the subsystem or pathway that their identifiers have in BiGG, VMH, KEGG or MetaCyc, so a group may be only a fragment of its pathway.

1. Dihydroxy acid dehydratase  2 3 dihydroxy 3 methylpentanoate
   (R)-2,3-Dihydroxy-3-methylpentanoate → H2O + R 2 Oxo 3 methylpentanoate  (cytosol)
   Genes: WP_081202542.1

2. Isoleucine dehydrogenase, EC 1.4.1.20, 1.4.1.9
   H2O + L-Isoleucine + NAD+ ⇌ H+ + NADH + Ammonium + R 2 Oxo 3 methylpentanoate  (cytosol)

3. Gamma glutamyltransferase, EC 3.4.19, 3.4.19.13
   Reduced glutathione + H2O ⇌ Cys-Gly + L-Glutamate  (extracellular space)
   Genes: WP_081200680.1

4. 3 hydroxyisobutyrate dehydrogenase
   NAD+ + 3-Hydroxy-2-methylpropanoate → H+ + NADH + 2R 2 Methyl 3 oxopropanoate  (cytosol)
   Genes: WP_081200793.1

5. Imidazole glycerol 3 phosphate synthase, EC 2.4.2.-, 4.1.3.-, 4.3.2.
   L-Glutamine + 5-[(5-phospho-1-deoxyribulos-1-ylamino)methylideneamino]-1-(5-phosphoribosyl)imidazole-4-carboxamide → 5-Amino-1-(5-Phospho-D-ribosyl)imidazole-4-carboxamide + D-erythro-1-(Imidazol-4-yl)glycerol 3-phosphate + L-Glutamate + 2 H+  (cytosol)
   Genes: WP_081198263.1

6. Methylmalonate semialdehyde dehydrogenase  acylating
   CoA + NAD+ + S Methylmalonate semialdehyde → CO2 + NADH + Propanoyl-CoA  (cytosol)
   Genes: WP_081198184.1

7. Tryptophanase  L cysteine, EC 4.4.1.1, 4.4.1.28, 4.4.1.8
   L-Cysteine + H2O → H+ + Hydrogen sulfide + Ammonium + Pyruvate  (cytosol)
   Genes: WP_081197306.1

8. L methionine S oxide reductase  trdrd, EC 1.8.4.13, 1.8.4.14
   Reduced thioredoxin + L Methionine S oxide → H2O + L-Methionine + Oxidized thioredoxin  (cytosol)
   Genes: WP_081204595.1

9. L methionine S oxide reductase  H2O2
   Hydrogen peroxide + L-Methionine → H2O + L Methionine S oxide  (cytosol)
   Genes: WP_081204595.1

Genes: WP_081202542.1, WP_081200680.1, WP_081200793.1, WP_081198263.1, WP_081204595.1, WP_081198184.1, WP_081197306.1

Subsystem: Amino acids and related molecules